Clusters of the STRING functional association network
Organism: Bacillus anthracis str. 'Ames Ancestor'

Mixed, incl. Iron-sulfur cluster assembly, and Response to oxidative stress: ahpF, ahpC, GBAA_RS04245, GBAA_RS04250, GBAA_0773, cdr, yrkD, GBAA_RS04265, GBAA_RS04270, GBAA_RS04275, GBAA_RS04280, GBAA_RS04295, GBAA_RS04925, katB, nrdI, nrdE, nrdF, GBAA_RS07130, msrA1, GBAA_RS10550, GBAA_RS10555, GBAA_RS10560, bsaA, GBAA_RS13650, GBAA_RS15100, GBAA_RS15105, GBAA_RS20400, sodA1, GBAA_RS22490, GBAA_RS22665, trx, tpx, thiI, GBAA_RS23790, ytpP, GBAA_RS24030, GBAA_RS24195, GBAA_RS25180, GBAA_RS25225, yutI, sufB, sufA, sufS, sufD, sufC, GBAA_RS25775, dps2, GBAA_RS26190, trxB, msrAB, sodA2
Mixed, incl. Iron-sulfur cluster assembly, and Rhodanese Homology Domain: GBAA_RS04245, GBAA_RS04250, GBAA_0773, cdr, yrkD, GBAA_RS04265, GBAA_RS04270, GBAA_RS04275, GBAA_RS04280, GBAA_RS04295, GBAA_RS15100, GBAA_RS15105, GBAA_RS22490, GBAA_RS22665, thiI, GBAA_RS23790, GBAA_RS24030, GBAA_RS24195, GBAA_RS25225, yutI, sufB, sufA, sufS, sufD, sufC, GBAA_RS25775, sodA2
Iron-sulfur cluster assembly, and tRNA thio-modification: GBAA_RS04275, GBAA_RS22490, GBAA_RS22665, thiI, GBAA_RS23790, GBAA_RS25225, yutI, sufB, sufA, sufS, sufD, sufC, GBAA_RS25775
[2Fe-2S] cluster assembly, and tRNA thio-modification: GBAA_RS04275, GBAA_RS22490, GBAA_RS22665, thiI, GBAA_RS23790
SUF system FeS cluster assembly, SufBD, and Cysteine desulfurase activity: sufB, sufA, sufS, sufD, sufC
Mixed, incl. Rhodanese Homology Domain, and Protein of unknown function DUF3238: GBAA_RS04245, GBAA_RS04250, GBAA_0773, cdr, yrkD, GBAA_RS04265, GBAA_RS04270, GBAA_RS04280, GBAA_RS04295, GBAA_RS24030, GBAA_RS24195, sodA2
Rhodanese-like domain superfamily, and Metal-sensitive transcriptional repressor: cdr, yrkD, GBAA_RS04265, GBAA_RS04270, GBAA_RS04295, sodA2
Response to oxidative stress, and Cell redox homeostasis: ahpF, ahpC, GBAA_RS04925, katB, nrdI, nrdE, nrdF, GBAA_RS07130, msrA1, GBAA_RS13650, GBAA_RS20400, sodA1, trx, tpx, ytpP, GBAA_RS25180, dps2, GBAA_RS26190, trxB, msrAB
Response to reactive oxygen species, and Antioxidant: ahpF, ahpC, katB, GBAA_RS13650, sodA1, trx, tpx, GBAA_RS25180, dps2, trxB
Response to reactive oxygen species, and Antioxidant: ahpF, ahpC, katB, sodA1, dps2
Mixed, incl. Oxidoreductase activity, acting on a sulfur group of donors, disulfide as acceptor, and Glutaredoxin: GBAA_RS04925, nrdI, nrdE, nrdF, GBAA_RS07130, msrA1, GBAA_RS20400, ytpP, GBAA_RS26190, msrAB
Glutaredoxin, and Ribonucleoside-diphosphate reductase complex: nrdI, nrdE, nrdF, GBAA_RS20400, GBAA_RS26190
Peptide methionine sulfoxide reductase, and Thioredoxin: GBAA_RS04925, GBAA_RS07130, msrA1, ytpP, msrAB
Copper ion binding: GBAA_RS07915, GBAA_RS09510, GBAA_RS18740, copZ, GBAA_RS18750, sodC
Porphyrin and chlorophyll metabolism, and Nitrogen metabolism: hemL1, GBAA_RS04725, GBAA_RS05255, hemE, hemH1, hemY1, hemH2, GBAA_RS07045, GBAA_RS07315, cysH, sat, cysC, GBAA_RS07335, GBAA_RS07340, cysG, GBAA_RS07350, GBAA_RS07355, hmp, GBAA_RS09380, narG, narH, narJ, narI, GBAA_RS10630, narK, GBAA_RS10675, GBAA_RS10680, cobA, nirD, nirB, scdA, hemY2, fdX, GBAA_RS14585, yetG, cypD, hcp, amiF, GBAA_RS21725, hemN, hemL2, hemB, hemD, hemC, GBAA_RS22835, hemA, isdG, GBAA_RS23570, hemQ
Porphyrin and chlorophyll metabolism, and Sulfate assimilation: hemL1, GBAA_RS04725, GBAA_RS05255, hemE, hemH1, hemY1, hemH2, GBAA_RS07315, cysH, sat, cysC, GBAA_RS07335, GBAA_RS07340, cysG, GBAA_RS07350, GBAA_RS07355, GBAA_RS09380, GBAA_RS10675, GBAA_RS10680, cobA, hemY2, fdX, GBAA_RS14585, yetG, cypD, GBAA_RS21725, hemN, hemL2, hemB, hemD, hemC, GBAA_RS22835, hemA, isdG, GBAA_RS23570, hemQ
Porphyrin and chlorophyll metabolism: hemL1, GBAA_RS04725, GBAA_RS05255, hemE, hemH1, hemY1, hemH2, cysG, GBAA_RS07350, GBAA_RS07355, GBAA_RS09380, GBAA_RS10675, GBAA_RS10680, cobA, hemY2, yetG, hemN, hemL2, hemB, hemD, hemC, GBAA_RS22835, hemA, isdG, hemQ
Heme biosynthetic process: hemL1, cysG, GBAA_RS07350, GBAA_RS07355, GBAA_RS10675, GBAA_RS10680, cobA, hemL2, hemB, hemD, hemC, GBAA_RS22835, hemA
Protoporphyrinogen IX metabolic process: cobA, hemL2, hemB, hemD, hemC, hemA
Small ribosomal subunit, and Ribosome: rpsL, rpsG, rpsJ, rpsK, rpsI, rpsO, rpsB, rpsP, rpsF
Siroheme metabolic process: cysG, GBAA_RS07350, GBAA_RS07355, GBAA_RS10675, GBAA_RS10680
Porphyrin and chlorophyll metabolism: GBAA_RS04725, GBAA_RS05255, hemE, hemH1, hemY1, hemH2, GBAA_RS09380, hemY2, yetG, hemN, isdG, hemQ
Ferrochelatase, and Protoporphyrinogen oxidase: hemE, hemH1, hemY1, hemH2, hemY2
Heme oxygenase (decyclizing) activity, and 4Fe4S-binding SPASM domain: GBAA_RS05255, GBAA_RS09380, yetG, isdG, hemQ
Mixed, incl. Sulfate assimilation, and Flavodoxin-like: GBAA_RS07315, cysH, sat, cysC, GBAA_RS07335, GBAA_RS07340, fdX, GBAA_RS14585, cypD, GBAA_RS21725, GBAA_RS23570
Sulfate assimilation, and DDH domain: cysH, sat, cysC, GBAA_RS07340, GBAA_RS23570
Mixed, incl. Flavodoxin-like, and Adenylyltransferase complex: GBAA_RS07335, fdX, GBAA_RS14585, cypD, GBAA_RS21725
Nitrate assimilation, and Response to nitrosative stress: GBAA_RS07045, hmp, narG, narH, narJ, narI, narK, nirD, nirB, scdA, hcp, amiF
Nitrite reductase activity, and Response to nitrosative stress: hmp, nirD, nirB, scdA, hcp, amiF
Nitrate assimilation: narG, narH, narJ, narI, narK
Mixed, incl. Prosthetic group metabolic process, and ThiF/MoeB/HesA family: GBAA_RS00805, GBAA_RS01125, modB, GBAA_0203, GBAA_RS01145, fdhD1, fdhF, treR, GBAA_RS03655, bdhA, GBAA_RS03665, GBAA_RS05500, GBAA_RS05505, GBAA_1703, narA1, GBAA_RS10640, moeA1, moaE1, moaD1, spoVS1, GBAA_RS11235, cspA2, GBAA_RS17580, rarD, GBAA_RS17590, GBAA_RS17595, GBAA_RS17600, GBAA_RS17605, moaD2, moaE2, moeA2, GBAA_RS17625, GBAA_RS17630, GBAA_3626, narA2, fdhD2, yrhF, GBAA_RS17650, GBAA_RS21950, GBAA_RS21955, GBAA_RS24110, gdH, glcU, GBAA_RS24140, moaD3, moaE3, mobB, moeA3, moaC, GBAA_RS24170, mobA, moaB
Mixed, incl. Prosthetic group metabolic process, and ThiF/MoeB/HesA family: GBAA_RS01125, modB, GBAA_0203, GBAA_RS01145, fdhD1, fdhF, narA1, GBAA_RS10640, moeA1, moaE1, moaD1, GBAA_RS17580, rarD, GBAA_RS17590, GBAA_RS17595, GBAA_RS17600, GBAA_RS17605, moaD2, moaE2, moeA2, GBAA_RS17625, GBAA_RS17630, GBAA_3626, narA2, fdhD2, yrhF, GBAA_RS17650, moaD3, moaE3, mobB, moeA3, moaC, GBAA_RS24170, mobA, moaB
Prosthetic group metabolic process, and ThiF/MoeB/HesA family: GBAA_RS01145, fdhD1, fdhF, narA1, GBAA_RS10640, moeA1, moaE1, moaD1, moaD2, moaE2, moeA2, GBAA_RS17625, narA2, fdhD2, yrhF, GBAA_RS17650, moaD3, moaE3, mobB, moeA3, moaC, GBAA_RS24170, mobA, moaB
Prosthetic group metabolic process: narA1, GBAA_RS10640, moeA1, moaE1, moaD1, moaD2, moaE2, moeA2, GBAA_RS17625, narA2, moaD3, moaE3, mobB, moeA3, moaC, GBAA_RS24170, mobA, moaB
Molybdenum cofactor biosynthesis, and MoaE protein: narA1, moeA1, moeA2, narA2, moaD3, moaE3, mobB, moeA3, moaC, mobA, moaB
Molybdenum cofactor biosynthesis: narA1, moeA1, moeA2, narA2, mobA, moaB
Prosthetic group metabolic process: moaD3, moaE3, mobB, moeA3, moaC
MoaE protein, and Molybdopterin synthase sulfur carrier subunit: GBAA_RS10640, moaE1, moaD1, moaD2, moaE2, GBAA_RS17625
FdhD/NarQ family, and 4Fe-4S dicluster domain: fdhD1, fdhF, fdhD2, yrhF, GBAA_RS17650
Mixed, incl. MIP18 family-like, and Formate transport: GBAA_RS17595, GBAA_RS17600, GBAA_RS17605, GBAA_RS17630, GBAA_3626
